# Cell cycle organisation > mitosis and meiosis > meiotic recombination > meiotic crossover > FANCM-MHF DNA remodeling complex > component MHF1

Organism: Arabidopsis thaliana
Source: MapMan bin assignment (PLAZA 5.0)

Genes assigned to this bin (1):
- AT5G50930 (Histone superfamily protein)

Identifier: 13.3.5.5.4.2
Parent bin: Cell cycle organisation > mitosis and meiosis > meiotic recombination > meiotic crossover > FANCM-MHF DNA remodeling complex
